Organism: Gordonia asplenii. Proteins placed by automatic annotation (unreviewed entries).

Sub-pathway: L-valine from pyruvate
Step 1 of 4: acetolactate synthase (EC 2.2.1.6). Genes: gcl (HH308_00760, A0A848KPA0), HH308_04065 (A0A848KR31), HH308_09050 (A0A848KSF0), ilvN (HH308_09045, A0A848KT69), xsc (HH308_17995, A0A848KXP0), iolD (HH308_14585, A0A848L1F5), HH308_28360 (A0A848L2Z1), HH308_20145 (A0A848L4L9), HH308_28820 (A0A848LCE7)
  2 pyruvate + H(+) = (2S)-2-acetolactate + CO2 [RHEA:25249]
Step 2 of 4: ketol-acid reductoisomerase (NADP(+)) (EC 1.1.1.86); ketol-acid reductoisomerase [NAD(P)(+)] (EC 1.1.1.383). Genes: ilvC (HH308_09040, A0A848L106)
  (2R)-2,3-dihydroxy-3-methylbutanoate + NADP(+) = (2S)-2-acetolactate + NADPH + H(+) [RHEA:22068]
  (2R,3R)-2,3-dihydroxy-3-methylpentanoate + NADP(+) = (S)-2-ethyl-2-hydroxy-3-oxobutanoate + NADPH + H(+) [RHEA:13493]
Step 3 of 4: dihydroxy-acid dehydratase (EC 4.2.1.9). Genes: ilvD (HH308_09060, A0A848KSX0)
  (2R)-2,3-dihydroxy-3-methylbutanoate = 3-methyl-2-oxobutanoate + H2O [RHEA:24809]
  (2R,3R)-2,3-dihydroxy-3-methylpentanoate = (S)-3-methyl-2-oxopentanoate + H2O [RHEA:27694]
Step 4 of 4: branched-chain-amino-acid transaminase (EC 2.6.1.42). Genes: HH308_19350 (A0A848KX55)
  L-valine + 2-oxoglutarate = 3-methyl-2-oxobutanoate + L-glutamate [RHEA:24813]
  L-leucine + 2-oxoglutarate = 4-methyl-2-oxopentanoate + L-glutamate [RHEA:18321]
  L-isoleucine + 2-oxoglutarate = (S)-3-methyl-2-oxopentanoate + L-glutamate [RHEA:24801]

Pathway: L-valine biosynthesis (amino-acid biosynthesis) in Gordonia asplenii.
